EMBL GEMs Cellulosilyticum ruminicola JCM 14822: Membrane Lipid Metabolism
Organism: Cellulosilyticum ruminicola JCM 14822
43 reactions and 17 genes.
The model file names no subsystems; reactions are grouped by the subsystem or pathway that their identifiers have in BiGG, VMH, KEGG or MetaCyc, so a group may be only a fragment of its pathway.

- Butanoyl-CoA + Flavin adenine dinucleotide oxidized ⇌ Crotonoyl-CoA + Flavin adenine dinucleotide reduced in the cytosol. Acyl-CoA dehydrogenase (butanoyl-CoA) (EC 1.3.99.3), encoded by WP_054739357.1 or WP_054740293.1.
- (S)-3-Hydroxybutanoyl-CoA ⇌ Crotonoyl-CoA + H2O in the cytosol. 3-hydroxyacyl-CoA dehydratase (3-hydroxybutanoyl-CoA) (EC 4.2.1.55), encoded by WP_054741602.1 or WP_083461233.1.
- Flavin adenine dinucleotide oxidized + Hexanoyl-CoA (n-C6:0CoA) ⇌ Flavin adenine dinucleotide reduced + Trans-Hex-2-enoyl-CoA in the cytosol. Acyl-CoA dehydrogenase (hexanoyl-CoA) (EC 1.3.99.3), encoded by WP_054739357.1 or WP_054740293.1.
- (S)-3-Hydroxyhexanoyl-CoA ⇌ H2O + Trans-Hex-2-enoyl-CoA in the cytosol. 3-hydroxyacyl-CoA dehydratase (3-hydroxyhexanoyl-CoA) (EC 4.2.1.74), encoded by WP_054741602.1 or WP_083461233.1.
- Flavin adenine dinucleotide oxidized + Octanoyl-CoA (n-C8:0CoA) ⇌ Flavin adenine dinucleotide reduced + Trans-Oct-2-enoyl-CoA in the cytosol. Acyl-CoA dehydrogenase (octanoyl-CoA) (EC 1.3.99.3), encoded by WP_054739357.1 or WP_054740293.1.
- (S)-3-Hydroxyoctanoyl-CoA ⇌ H2O + Trans-Oct-2-enoyl-CoA in the cytosol. 3-hydroxyacyl-CoA dehydratase (3-hydroxyoctanoyl-CoA) (EC 4.2.1.74), encoded by WP_054741602.1 or WP_083461233.1.
- Decanoyl-CoA (n-C10:0CoA) + Flavin adenine dinucleotide oxidized ⇌ Trans-Dec-2-enoyl-CoA + Flavin adenine dinucleotide reduced in the cytosol. Acyl-CoA dehydrogenase (decanoyl-CoA) (EC 1.3.99.3), encoded by WP_054739357.1 or WP_054740293.1.
- (S)-3-Hydroxydecanoyl-CoA ⇌ Trans-Dec-2-enoyl-CoA + H2O in the cytosol. 3-hydroxyacyl-CoA dehydratase (3-hydroxydecanoyl-CoA) (EC 4.2.1.74), encoded by WP_054741602.1 or WP_083461233.1.
- Dodecanoyl-CoA (n-C12:0CoA) + Flavin adenine dinucleotide oxidized → Trans-Dodec-2-enoyl-CoA + Flavin adenine dinucleotide reduced in the cytosol. Acyl-CoA dehydrogenase (dodecanoyl-CoA) (EC 1.3.99.3), encoded by WP_054739357.1 or WP_054740293.1.
- (S)-3-Hydroxydodecanoyl-CoA ⇌ Trans-Dodec-2-enoyl-CoA + H2O in the cytosol. 3-hydroxyacyl-CoA dehydratase (3-hydroxydodecanoyl-CoA) (EC 4.2.1.74), encoded by WP_054741602.1 or WP_083461233.1.
- Flavin adenine dinucleotide oxidized + Tetradecanoyl-CoA (n-C14:0CoA) ⇌ Flavin adenine dinucleotide reduced + Trans-Tetradec-2-enoyl-CoA in the cytosol. Acyl-CoA dehydrogenase (tetradecanoyl-CoA) (EC 1.3.99.3), encoded by WP_054739357.1 or WP_054740293.1.
- Tetradecenoyl-CoA (n-C14:1CoA) ⇌ Trans-Tetradec-2-enoyl-CoA in the cytosol. 3-cis-2-trans-enoyl-CoA isomerase (EC 5.3.3.8), encoded by WP_054741022.1 or WP_083461233.1.
- (S)-3-Hydroxytetradecanoyl-CoA ⇌ H2O + Trans-Tetradec-2-enoyl-CoA in the cytosol. 3-hydroxyacyl-CoA dehydratase (3-hydroxytetradecanoyl-CoA) (EC 4.2.1.74), encoded by WP_054741602.1 or WP_083461233.1.
- Flavin adenine dinucleotide oxidized + Stearoyl-CoA (n-C18:0CoA) ⇌ Flavin adenine dinucleotide reduced + Trans-Octadec-2-enoyl-CoA in the cytosol. Acyl-CoA dehydrogenase (octadecanoyl-CoA), encoded by WP_054739357.1 or WP_054740293.1.
- Octadecenoyl-CoA (n-C18:1CoA) ⇌ Trans-Octadec-2-enoyl-CoA in the cytosol. 3-cis-2-trans-enoyl-CoA isomerase (EC 5.3.3.8), encoded by WP_054741022.1 or WP_083461233.1.
- (S)-3-Hydroxyoctadecanoyl-CoA ⇌ H2O + Trans-Octadec-2-enoyl-CoA in the cytosol. 3-hydroxyacyl-CoA dehydratase (3-hydroxyoctadecanoyl-CoA) (EC 4.2.1.134), encoded by WP_083461233.1.
- Hexadecenoyl-CoA (n-C16:1CoA) ⇌ Trans-Hexadec-2-enoyl-CoA in the cytosol. 3-cis-2-trans-enoyl-CoA isomerase (EC 5.3.3.8), encoded by WP_054741022.1 or WP_083461233.1.
- Flavin adenine dinucleotide oxidized + Palmitoyl-CoA (n-C16:0CoA) ⇌ Flavin adenine dinucleotide reduced + Trans-Hexadec-2-enoyl-CoA in the cytosol. Acyl-CoA dehydrogenase (hexadecanoyl-CoA) (EC 1.3.99.3), encoded by WP_054739357.1 or WP_054740293.1.
- (S)-3-Hydroxyhexadecanoyl-CoA ⇌ H2O + Trans-Hexadec-2-enoyl-CoA in the cytosol. 3-hydroxyacyl-CoA dehydratase (3-hydroxyhexadecanoyl-CoA) (EC 4.2.1.74), encoded by WP_054741602.1 or WP_083461233.1.
- 3-Oxooctadecanoyl-CoA + Coenzyme A ⇌ Acetyl-CoA + Palmitoyl-CoA (n-C16:0CoA) in the cytosol. Acetyl-CoA acyltransferase (hexadecanoyl-CoA), (r), no gene assigned.
- Acetyl-CoA + ATP + Bicarbonate → ADP + H+ + Malonyl-CoA + Phosphate in the cytosol. Acetyl-CoA carboxylase (EC 6.4.1.2), no gene assigned.
- Acyl carrier protein + Malonyl-CoA ⇌ Coenzyme A + Malonyl-[acyl-carrier protein] in the cytosol. Malonyl-CoA-ACP transacylase (EC 2.3.1.86), encoded by WP_054739581.1 or (WP_054740552.1 and WP_054740853.1).
- Acetyl-ACP + H+ + Malonyl-[acyl-carrier protein] → Acyl carrier protein + Acetoacetyl-ACP + CO2 in the cytosol. Beta-ketoacyl-ACP synthase (EC 2.3.1.86), encoded by WP_054738765.1 or WP_054739542.1 or WP_054740972.1 or WP_054741197.1 or WP_054743363.1.
- Acyl carrier protein + Acetyl-CoA ⇌ Acetyl-ACP + Coenzyme A in the cytosol. Acetyl-CoA ACP transacylase (EC 2.3.1.86), encoded by WP_054738765.1 or WP_054739542.1 or WP_054740118.1 or WP_054741197.1 or WP_054743363.1 or (WP_054740277.1 and WP_054740552.1).
- Acetyl-CoA + H+ + Malonyl-[acyl-carrier protein] → Acetoacetyl-ACP + CO2 + Coenzyme A in the cytosol. Beta-ketoacyl-ACP synthase (2) (EC 2.3.1.180), encoded by WP_054738765.1 or WP_054740118.1 or WP_054740277.1 or WP_054743363.1.
- Dodecanoyl-ACP (n-C12:0ACP) + 2 H+ + Malonyl-[acyl-carrier protein] + Nicotinamide adenine dinucleotide phosphate - reduced → (R)-3-Hydroxytetradecanoyl-[acyl-carrier protein] + Acyl carrier protein + CO2 + Nicotinamide adenine dinucleotide phosphate in the cytosol. 3-hydroxy-myristoyl-ACP synthesis, encoded by WP_054739542.1 and WP_054743381.1.
- H+ + Malonyl-[acyl-carrier protein] → Acetyl-ACP + CO2 in the cytosol. Malonyl-ACP decarboxylase (EC 4.1.1.87), encoded by WP_054738765.1 or WP_054739542.1 or WP_054743363.1.
- Acetoacetyl-CoA + H+ + Nicotinamide adenine dinucleotide - reduced ⇌ (S)-3-Hydroxybutanoyl-CoA + Nicotinamide adenine dinucleotide in the cytosol. 3-hydroxyacyl-CoA dehydrogenase (acetoacetyl-CoA) (EC 1.1.1.35), encoded by WP_054739361.1.
- (S)-3-Hydroxybutanoyl-CoA + Nicotinamide adenine dinucleotide → Acetoacetyl-CoA + H+ + Nicotinamide adenine dinucleotide - reduced in the cytosol. 3-hydroxyacyl-CoA dehydrogenase (acetoacetyl-CoA) (EC 1.1.1.35), encoded by WP_054741022.1.
- 3-Oxohexanoyl-CoA + H+ + Nicotinamide adenine dinucleotide - reduced ⇌ (S)-3-Hydroxyhexanoyl-CoA + Nicotinamide adenine dinucleotide in the cytosol. 3-hydroxyacyl-CoA dehydrogenase (3-oxohexanoyl-CoA) (EC 1.1.1.35), encoded by WP_054739361.1.
- (S)-3-Hydroxyhexanoyl-CoA + Nicotinamide adenine dinucleotide → 3-Oxohexanoyl-CoA + H+ + Nicotinamide adenine dinucleotide - reduced in the cytosol. 3-hydroxyacyl-CoA dehydrogenase (3-oxohexanoyl-CoA) (EC 1.1.1.35), encoded by WP_054741022.1.
- 3-Oxooctanoyl-CoA + H+ + Nicotinamide adenine dinucleotide - reduced ⇌ (S)-3-Hydroxyoctanoyl-CoA + Nicotinamide adenine dinucleotide in the cytosol. 3-hydroxyacyl-CoA dehydrogenase (3-oxooctanoyl-CoA) (EC 1.1.1.35), encoded by WP_054739361.1.
- (S)-3-Hydroxyoctanoyl-CoA + Nicotinamide adenine dinucleotide → 3-Oxooctanoyl-CoA + H+ + Nicotinamide adenine dinucleotide - reduced in the cytosol. 3-hydroxyacyl-CoA dehydrogenase (3-oxooctanoyl-CoA) (EC 1.1.1.35), encoded by WP_054741022.1.
- 3-Oxodecanoyl-CoA + H+ + Nicotinamide adenine dinucleotide - reduced ⇌ (S)-3-Hydroxydecanoyl-CoA + Nicotinamide adenine dinucleotide in the cytosol. 3-hydroxyacyl-CoA dehydrogenase (3-oxodecanoyl-CoA) (EC 1.1.1.35), encoded by WP_054739361.1.
- (S)-3-Hydroxydecanoyl-CoA + Nicotinamide adenine dinucleotide → 3-Oxodecanoyl-CoA + H+ + Nicotinamide adenine dinucleotide - reduced in the cytosol. 3-hydroxyacyl-CoA dehydrogenase (3-oxodecanoyl-CoA) (EC 1.1.1.35), encoded by WP_054741022.1.
- 3-Oxododecanoyl-CoA + H+ + Nicotinamide adenine dinucleotide - reduced ⇌ (S)-3-Hydroxydodecanoyl-CoA + Nicotinamide adenine dinucleotide in the cytosol. 3-hydroxyacyl-CoA dehydrogenase (3-oxododecanoyl-CoA) (EC 1.1.1.35), encoded by WP_054739361.1.
- (S)-3-Hydroxydodecanoyl-CoA + Nicotinamide adenine dinucleotide → 3-Oxododecanoyl-CoA + H+ + Nicotinamide adenine dinucleotide - reduced in the cytosol. 3-hydroxyacyl-CoA dehydrogenase (3-oxododecanoyl-CoA) (EC 1.1.1.35), encoded by WP_054741022.1.
- 3-Oxotetradecanoyl-CoA + H+ + Nicotinamide adenine dinucleotide - reduced ⇌ (S)-3-Hydroxytetradecanoyl-CoA + Nicotinamide adenine dinucleotide in the cytosol. 3-hydroxyacyl-CoA dehydrogenase (3-oxotetradecanoyl-CoA) (EC 1.1.1.35), encoded by WP_054739361.1.
- (S)-3-Hydroxytetradecanoyl-CoA + Nicotinamide adenine dinucleotide → 3-Oxotetradecanoyl-CoA + H+ + Nicotinamide adenine dinucleotide - reduced in the cytosol. 3-hydroxyacyl-CoA dehydrogenase (3-oxotetradecanoyl-CoA) (EC 1.1.1.35), encoded by WP_054741022.1.
- 3-Oxohexadecanoyl-CoA + H+ + Nicotinamide adenine dinucleotide - reduced ⇌ (S)-3-Hydroxyhexadecanoyl-CoA + Nicotinamide adenine dinucleotide in the cytosol. 3-hydroxyacyl-CoA dehydrogenase (3-oxohexadecanoyl-CoA) (EC 1.1.1.35), encoded by WP_054739361.1.
- (S)-3-Hydroxyhexadecanoyl-CoA + Nicotinamide adenine dinucleotide → 3-Oxohexadecanoyl-CoA + H+ + Nicotinamide adenine dinucleotide - reduced in the cytosol. 3-hydroxyacyl-CoA dehydrogenase (3-oxohexadecanoyl-CoA) (EC 1.1.1.35), encoded by WP_054741022.1.
- 3-Oxooctadecanoyl-CoA + H+ + Nicotinamide adenine dinucleotide - reduced ⇌ (S)-3-Hydroxyoctadecanoyl-CoA + Nicotinamide adenine dinucleotide in the cytosol. 3-hydroxyacyl-CoA dehydrogenase (3-oxooctadecanoyl-CoA), peroxisomal (EC 1.1.1.35), encoded by WP_054739361.1.
- (S)-3-Hydroxyoctadecanoyl-CoA + Nicotinamide adenine dinucleotide → 3-Oxooctadecanoyl-CoA + H+ + Nicotinamide adenine dinucleotide - reduced in the cytosol. 3-hydroxyacyl-CoA dehydrogenase (3-oxooctadecanoyl-CoA) (EC 1.1.1.35), encoded by WP_054741022.1.